# Toll and Imd signaling pathway - Hyaena hyaena (striped hyena)
KEGG pathway hhv04624
Organism: Hyaena hyaena (striped hyena) (Eukaryotes > Animals > Mammals > Carnivora)
Projected from a reference pathway through KEGG orthologs, so not all of it need apply to this organism.
Class: Organismal Systems > Immune system

[Interactions and regulation (reference wiring, genes placed by orthology)]
- IRAK4 binds MYD88 and IRAK1.
- IRAK1 phosphorylates NFKBIA.
- NFKBIA binds REL.
- FBXW11/BTRC activates NFKBIA by ubiquitination.
- DUOX1/DUOX2 activates Hydrogen peroxide.
- MAP3K4 activates MAP2K3 by phosphorylation.
- MAP2K3 activates MAPK14 group (MAPK14, MAPK13, MAPK12, MAPK11) by phosphorylation.
- MAPK14 group activates ATF2 by phosphorylation.
- UBE2D3/UBE2D1/UBE2D2 binds UBE2V2/UBE2V1/120231730 [UBE2V] and BIRC2/120219677 [BIRC2_3].
- UBE2V2/UBE2V1/120231730 [UBE2V] binds UBE2N/120227820 [UBE2N]/120236232 [UBE2N].
- BIRC2/120219677 [BIRC2_3] binds UBE2N/120227820 [UBE2N]/120236232 [UBE2N].
- BIRC2/120219677 [BIRC2_3] binds CASP8 (ubiquitination).
- CASP8 binds FADD.
- MAP3K7 activates MAP2K7 by phosphorylation.
- MAP3K7 binds TAB2.
- MAP2K7 activates MAPK8/MAPK10/MAPK9 by phosphorylation.
- IKBKB activates NFKB1 by phosphorylation.
- FAF1 inhibits NFKB1.

[Genes]
- PGLYRP2 (120239156): peptidoglycan recognition protein [K01446]
- PGLYRP1 (120240317): peptidoglycan recognition protein [K01446]
- PGLYRP4 (120247128): peptidoglycan recognition protein [K01446]
- PGLYRP3 (120247143): peptidoglycan recognition protein [K01446]
- FADD (120233869): FAS-associated death domain protein [K02373]
- NFKB1 (120222817): nuclear factor NF-kappa-B p105 subunit isoform X1 [K02580]
- FBXW11 (120234082): F-box/WD repeat-containing protein 11 isoform X1 [K03362]
- BTRC (120243193): F-box/WD repeat-containing protein 1A isoform X1 [K03362]
- CASP8 (120220675): caspase-8 [K04398; EC 3.4.22.61]
- TAB2 (120237570): TGF-beta-activated kinase 1 and MAP3K7-binding protein 2 [K04404]
- MAP3K7 (120231881): mitogen-activated protein kinase kinase kinase 7 isoform X1 [K04427; EC 2.7.11.25]
- MAP3K4 (120224269): mitogen-activated protein kinase kinase kinase 4 [K04428; EC 2.7.11.25]
- MAP2K7 (120244848): dual specificity mitogen-activated protein kinase kinase 7 isoform X1 [K04431; EC 2.7.12.2]
- MAP2K3 (120228759): dual specificity mitogen-activated protein kinase kinase 3 [K04432; EC 2.7.12.2]
- MAPK8 (120232781): mitogen-activated protein kinase 8 isoform X1 [K04440; EC 2.7.11.24]
- MAPK10 (120244180): mitogen-activated protein kinase 10 isoform X1 [K04440; EC 2.7.11.24]
- MAPK9 (120245677): mitogen-activated protein kinase 9 isoform X1 [K04440; EC 2.7.11.24]
- MAPK14 (120233796): mitogen-activated protein kinase 14 isoform X1 [K04441; EC 2.7.11.24]
- MAPK13 (120233829): mitogen-activated protein kinase 13 [K04441; EC 2.7.11.24]
- MAPK12 (120234701): mitogen-activated protein kinase 12 [K04441; EC 2.7.11.24]
- MAPK11 (120235253): mitogen-activated protein kinase 11 [K04441; EC 2.7.11.24]
- JUN (120236252): transcription factor AP-1 [K04448]
- ATF2 (120243894): cyclic AMP-dependent transcription factor ATF-2 isoform X1 [K04450]
- MYD88 (120235110): myeloid differentiation primary response protein MyD88 [K04729]
- IRAK1 (120221716): interleukin-1 receptor-associated kinase 1 isoform X1 [K04730; EC 2.7.11.1]
- IRAK4 (120246010): interleukin-1 receptor-associated kinase 4 isoform X1 [K04733; EC 2.7.11.1]
- NFKBIA (120248609): NF-kappa-B inhibitor alpha [K04734]
- UBE2D3 (120222814): ubiquitin-conjugating enzyme E2 D3 [K06689; EC 2.3.2.23]
- UBE2D1 (120227147): ubiquitin-conjugating enzyme E2 D1 isoform X1 [K06689; EC 2.3.2.23]
- UBE2D2 (120245629): ubiquitin-conjugating enzyme E2 D2 isoform X1 [K06689; EC 2.3.2.23]
- IKBKB (120233999): inhibitor of nuclear factor kappa-B kinase subunit beta [K07209; EC 2.7.11.10]
- REL (120237156): proto-oncogene c-Rel [K09254]
- ANK2 (120220209): ankyrin-2 isoform X1 [K09255]
- 120227820: ubiquitin-conjugating enzyme E2 N-like [K10580; EC 2.3.2.23]
- UBE2N (120234657): ubiquitin-conjugating enzyme E2 N [K10580; EC 2.3.2.23]
- 120236232: ubiquitin-conjugating enzyme E2 N-like [K10580; EC 2.3.2.23]
- UBE2V2 (120225461): ubiquitin-conjugating enzyme E2 variant 2 isoform X1 [K10704]
- UBE2V1 (120230416): ubiquitin-conjugating enzyme E2 variant 1 isoform X1 [K10704]
- 120231730: ubiquitin-conjugating enzyme E2 variant 1-like [K10704]
- DUOX1 (120243824): dual oxidase 1 [K13411; EC 1.6.3.1, 1.11.1.-]
- DUOX2 (120243827): LOW QUALITY PROTEIN: dual oxidase 2 [K13411; EC 1.6.3.1, 1.11.1.-]
- 120219677: LOW QUALITY PROTEIN: baculoviral IAP repeat-containing protein 3-like [K16060]
- BIRC2 (120219681): baculoviral IAP repeat-containing protein 2 [K16060]
- FAF1 (120240631): FAS-associated factor 1 [K20703]
